One subsystem of EMBL GEMs Pseudomonas psychrotolerans PRS08 11306, a genome-scale metabolic model of Pseudomonas psychrotolerans PRS08 11306: 3 reactions and 5 genes.
The model file names no subsystems; reactions are grouped by the subsystem or pathway that their identifiers have in BiGG, VMH, KEGG or MetaCyc, so a group may be only a fragment of its pathway.

- H+ [periplasm] + 3 Hydroxyphenylacetic acid [periplasm] → H+ [cytosol] + 3 Hydroxyphenylacetic acid [cytosol]. HPA permease, encoded by WP_058779084.1 or WP_058782543.1 or WP_074529673.1.
- H+ + NADH + O2 + 3 Hydroxyphenylacetic acid → H2O + NAD+ + 3-4-Dihydroxyphenylacetate in the cytosol. HPA monooxygenase (EC 1.14.14.9), no gene assigned.
- Phenylacetic acid [extracellular space] ⇌ Phenylacetic acid [periplasm]. Phenylacetic acid transport via outer membrane porin, encoded by WP_074527843.1 or WP_074529594.1.

Genes: WP_058779084.1, WP_058782543.1, WP_074529673.1, WP_074527843.1, WP_074529594.1

Subsystem: Aromatic Acid Breakdown